Metabolic network rhea_CLOAB of Clostridium acetobutylicum (strain ATCC 824 / DSM 792 / JCM 1419 / IAM 19013 / LMG 5710 / NBRC 13948 / NRRL B-527 / VKM B-1787 / 2291 / W): one group of reactions.

- nicotinate-nucleotide--dimethylbenzimidazole phosphoribosyltransferase: nicotinate beta-D-ribonucleotide + 5,6-dimethylbenzimidazole <=> alpha-ribazole 5'-phosphate + H(+) + nicotinate [generic compartment 1]. Genes: CA_C1372
- purine-nucleoside phosphorylase: alpha-D-ribose 1-phosphate + hypoxanthine <=> inosine + phosphate [generic compartment 1]. Genes: CA_C1699
- purine-nucleoside phosphorylase: alpha-D-ribose 1-phosphate + adenine <=> adenosine + phosphate [generic compartment 1]. Genes: CA_C1699
- ATP phosphoribosyltransferase: diphosphate + 1-(5-phospho-beta-D-ribosyl)-ATP <=> 5-phospho-alpha-D-ribose 1-diphosphate + ATP [generic compartment 1]. Genes: CA_C0936
- starch synthase: [(1->4)-alpha-D-glucosyl](n) + ADP-alpha-D-glucose <=> [(1->4)-alpha-D-glucosyl](n+1) + ADP [generic compartment 1]. Genes: CA_C2239
- peptidoglycan glycosyltransferase: [GlcNAc-(1->4)-Mur2Ac(oyl-L-Ala-gamma-D-Glu-L-Lys-D-Ala-D-Ala)](n)-di-trans,octa-cis-undecaprenyl diphosphate + beta-D-GlcNAc-(1->4)-Mur2Ac(oyl-L-Ala-gamma-D-Glu-L-Lys-D-Ala-D-Ala)-di-trans,octa-cis-undecaprenyl diphosphate <=> [GlcNAc-(1->4)-Mur2Ac(oyl-L-Ala-gamma-D-Glu-L-Lys-D-Ala-D-Ala)](n+1)-di-trans,octa-cis-undecaprenyl diphosphate + di-trans,octa-cis-undecaprenyl diphosphate [generic compartment 1]. Genes: CA_C2301
- tRNA-guanosine(34) preQ1 transglycosylase: guanosine(34) in tRNA + 7-aminomethyl-7-carbaguanine <=> 7-aminomethyl-7-carbaguanosine(34) in tRNA + guanine [generic compartment 1]. Genes: CA_C2282
- S-adenosylmethionine:tRNA ribosyltransferase-isomerase: 7-aminomethyl-7-carbaguanosine(34) in tRNA + S-adenosyl-L-methionine <=> epoxyqueuosine(34) in tRNA + adenine + L-methionine [generic compartment 1]. Genes: CA_C2283
- S-methyl-5'-thioadenosine phosphorylase: S-methyl-5'-thioadenosine + phosphate <=> 5-(methylsulfanyl)-alpha-D-ribose 1-phosphate + adenine [generic compartment 1]. Genes: CA_C1699
- orotate phosphoribosyltransferase: orotidine 5'-phosphate + diphosphate <=> 5-phospho-alpha-D-ribose 1-diphosphate + orotate [generic compartment 1]. Genes: CA_C0027
- xanthine phosphoribosyltransferase: XMP + diphosphate <=> 5-phospho-alpha-D-ribose 1-diphosphate + xanthine [generic compartment 1]. Genes: CA_C0873
- adenine phosphoribosyltransferase: diphosphate + AMP <=> 5-phospho-alpha-D-ribose 1-diphosphate + adenine [generic compartment 1]. Genes: CA_C2275
- anthranilate phosphoribosyltransferase: diphosphate + N-(5-phospho-beta-D-ribosyl)anthranilate <=> 5-phospho-alpha-D-ribose 1-diphosphate + anthranilate [generic compartment 1]. Genes: CA_C3161
- undecaprenyldiphospho-muramoylpentapeptide beta-N-acetylglucosaminyltransferase: UDP + di-trans,octa-cis-undecaprenyl diphospho-[N-acetyl-alpha-D-glucosaminyl-(1->4)]-N-acetyl-alpha-D-muramoyl-L-alanyl-D-glutamyl-meso-2,6-diaminopimeloyl-D-alanyl-D-alanine + H(+) <=> UDP-N-acetyl-alpha-D-glucosamine + di-trans,octa-cis-undecaprenyl diphospho-N-acetyl-alpha-D-muramoyl-L-alanyl-D-glutamyl-meso-2,6-diaminopimeloyl-D-alanyl-D-alanine [generic compartment 1]. Genes: CA_C2231
- uracil phosphoribosyltransferase: diphosphate + UMP <=> 5-phospho-alpha-D-ribose 1-diphosphate + uracil [generic compartment 1]. Genes: CA_C2113 or CA_C2879

Group: Transferases: glycosyltransferases (EC 2.4)
